CTP biosynthesis via de novo pathway in Nitrosococcus watsonii C-113

Class: Pyrimidine metabolism. Proteins placed by automatic annotation (unreviewed entries).

Sub-pathway: UDP from UMP (UMPK route)
Step 1 of 1: UMP kinase (EC 2.7.4.22). Genes: pyrH (Nwat_2300, D8K8K8)
  UMP + ATP = UDP + ADP [RHEA:24400]

Sub-pathway: CTP from UDP
Step 2 of 2: CTP synthase (glutamine hydrolyzing) (EC 6.3.4.2). Genes: pyrG (Nwat_2257, D8K8G6)
  UTP + L-glutamine + ATP + H2O = CTP + L-glutamate + ADP + phosphate + 2 H(+) [RHEA:26426]
  L-glutamine + H2O = L-glutamate + NH4(+) [RHEA:15889]
  UTP + NH4(+) + ATP = CTP + ADP + phosphate + 2 H(+) [RHEA:16597]
